TRIM31
Organism: Homo sapiens
Evidence: text mining, prediction, high-throughput screens or automatic expansion of pathway diagrams; not curated as such by hand
Identifier: Q9BZY9
Protein name: E3 ubiquitin-protein ligase TRIM31

Text-mined or predicted regulation:
1. Transcription factors without a cited paper, each regulates transcription of TRIM31: CEBPA, CTCF, ESR1, ETS1, FOXP1, MITF, TAL1 [PAZAR, DoRothEA confidence D]; HNF4A [ARACNe-GTEx, HOCOMOCO, PAZAR, DoRothEA confidence B]